A KEGG organism pathway
Organism: Herbaspirillum sp. meg3 (Prokaryotes > Bacteria > Betaproteobacteria > Herbaspirillum)
Derived from the reference map by orthology, which does not show that the pathway is active here.

## Reaction sequence 1
Step 1: Oxaloacetate => Phosphoenolpyruvate. GTP + Oxaloacetate <=> GDP + Phosphoenolpyruvate + CO2 (R00431, EC 4.1.1.32). Catalysed by phosphoenolpyruvate carboxykinase (GTP): hmeg3_02760. Alternatively: ITP + Oxaloacetate <=> IDP + Phosphoenolpyruvate + CO2 (R00726, EC 4.1.1.32). Catalysed by phosphoenolpyruvate carboxykinase (GTP): hmeg3_02760.
Step 2: Phosphoenolpyruvate <=> 2-Phospho-D-glycerate. 2-Phospho-D-glycerate <=> Phosphoenolpyruvate + H2O (R00658, EC 4.2.1.11). Catalysed by enolase 1/2/3: hmeg3_09275.
Step 3: 2-Phospho-D-glycerate <=> 3-Phospho-D-glycerate (R01518, EC 5.4.2.11). Catalysed by 2,3-bisphosphoglycerate-dependent phosphoglycerate mutase: gpmA (hmeg3_22580); 2,3-bisphosphoglycerate-dependent phosphoglycerate mutase: hmeg3_21660.
Step 4: 3-Phospho-D-glycerate <=> 3-Phospho-D-glyceroyl phosphate. ATP + 3-Phospho-D-glycerate <=> ADP + 3-Phospho-D-glyceroyl phosphate (R01512, EC 2.7.2.3). Catalysed by phosphoglycerate kinase: pgk (hmeg3_20085).
Step 5: 3-Phospho-D-glyceroyl phosphate <=> D-Glyceraldehyde 3-phosphate. D-Glyceraldehyde 3-phosphate + Orthophosphate + NAD+ <=> 3-Phospho-D-glyceroyl phosphate + NADH + H+ (R01061, EC 1.2.1.12). Catalysed by glyceraldehyde 3-phosphate dehydrogenase (phosphorylating): gap (hmeg3_06795).
Step 6: D-Glyceraldehyde 3-phosphate <=> Glycerone phosphate (R01015, EC 5.3.1.1). Catalysed by triosephosphate isomerase (TIM): hmeg3_13800.
Step 7: Glycerone phosphate + D-Glyceraldehyde 3-phosphate <=> D-Fructose 1,6-bisphosphate. D-Fructose 1,6-bisphosphate <=> Glycerone phosphate + D-Glyceraldehyde 3-phosphate (R01068, EC 4.1.2.13). Catalysed by fructose-bisphosphate aldolase, class II: hmeg3_20075.
Step 8: D-Fructose 1,6-bisphosphate => D-Fructose 6-phosphate. D-Fructose 1,6-bisphosphate + H2O <=> D-Fructose 6-phosphate + Orthophosphate (R00762, EC 3.1.3.11). Catalysed by fructose-1,6-bisphosphatase I: hmeg3_18770.

## Reaction sequence 2
Step 1: Pyruvate + Thiamin diphosphate => 2-(alpha-Hydroxyethyl)thiamine diphosphate. Pyruvate + Thiamin diphosphate <=> 2-(alpha-Hydroxyethyl)thiamine diphosphate + CO2 (R00014, EC 1.2.4.1). Catalysed by pyruvate dehydrogenase E1 component: hmeg3_04000, aceE (hmeg3_17570).
Step 2: 2-(alpha-Hydroxyethyl)thiamine diphosphate + Enzyme N6-(lipoyl)lysine <=> [Dihydrolipoyllysine-residue acetyltransferase] S-acetyldihydrolipoyllysine + Thiamin diphosphate (R03270, EC 1.2.4.1). Catalysed by pyruvate dehydrogenase E1 component: hmeg3_04000, aceE.
Step 3: [Dihydrolipoyllysine-residue acetyltransferase] S-acetyldihydrolipoyllysine <=> Acetyl-CoA + Enzyme N6-(dihydrolipoyl)lysine. Acetyl-CoA + Enzyme N6-(dihydrolipoyl)lysine <=> CoA + [Dihydrolipoyllysine-residue acetyltransferase] S-acetyldihydrolipoyllysine (R02569, EC 2.3.1.12). Catalysed by pyruvate dehydrogenase E2 component (dihydrolipoyllysine-residue acetyltransferase): aceF (hmeg3_17565).
* Alternative to steps 1-3: Pyruvate => Acetyl-CoA. Pyruvate + CoA + NAD+ <=> Acetyl-CoA + CO2 + NADH + H+ (R00209, EC 1.2.1.104). Catalysed by pyruvate dehydrogenase E1 component: hmeg3_04000, aceE; dihydrolipoyl dehydrogenase: lpdA (hmeg3_08790), lpdA (hmeg3_17560); pyruvate dehydrogenase E2 component (dihydrolipoyllysine-residue acetyltransferase): aceF.
Step 4: Enzyme N6-(dihydrolipoyl)lysine <=> Enzyme N6-(lipoyl)lysine. Enzyme N6-(dihydrolipoyl)lysine + NAD+ <=> Enzyme N6-(lipoyl)lysine + NADH + H+ (R07618, EC 1.8.1.4). Catalysed by dihydrolipoyl dehydrogenase: lpdA.

## Reaction sequence 3 (genes listed for only part of it)
Step 1: alpha-D-Glucose => alpha-D-Glucose 6-phosphate. ATP + alpha-D-Glucose <=> ADP + alpha-D-Glucose 6-phosphate (R01786, EC 2.7.1.2). Catalysed by glucokinase: hmeg3_19115.
Step 2: alpha-D-Glucose 6-phosphate <=> D-Fructose 6-phosphate (R13199, EC 5.3.1.9). Catalysed by glucose-6-phosphate isomerase: hmeg3_17855.
Step 3: D-Fructose 6-phosphate => D-Fructose 1,6-bisphosphate. Reaction R00756 or R05805. No gene is listed for this step.
Step 4: D-Fructose 1,6-bisphosphate <=> Glycerone phosphate + D-Glyceraldehyde 3-phosphate. Reaction R01068 (hmeg3_20075), as in step 7 of reaction sequence 1.
Step 5: Glycerone phosphate <=> D-Glyceraldehyde 3-phosphate. Reaction R01015 (hmeg3_13800), as in step 6 of reaction sequence 1.
Step 6: D-Glyceraldehyde 3-phosphate <=> 3-Phospho-D-glyceroyl phosphate. Reaction R01061 (gap), as in step 5 of reaction sequence 1.
Step 7: 3-Phospho-D-glyceroyl phosphate <=> 3-Phospho-D-glycerate. Reaction R01512 (pgk), as in step 4 of reaction sequence 1.
Step 8: 3-Phospho-D-glycerate <=> 2-Phospho-D-glycerate. Reaction R01518 (gpmA, hmeg3_21660), as in step 3 of reaction sequence 1.
Step 9: 2-Phospho-D-glycerate <=> Phosphoenolpyruvate. Reaction R00658 (hmeg3_09275), as in step 2 of reaction sequence 1.
Step 10: Phosphoenolpyruvate => Pyruvate. ATP + Pyruvate <=> ADP + Phosphoenolpyruvate (R00200, EC 2.7.1.40). Catalysed by pyruvate kinase: pyk (hmeg3_17035), pyk (hmeg3_20080).

## Further reactions
* alpha-D-Glucose <=> beta-D-Glucose (R01602, EC 5.1.3.3). Catalysed by aldose 1-epimerase: hmeg3_16495, hmeg3_19030.
* beta-D-Glucose => beta-D-Glucose 6-phosphate. ATP + beta-D-Glucose <=> ADP + beta-D-Glucose 6-phosphate (R01600, EC 2.7.1.2). Catalysed by glucokinase: hmeg3_19115.
* alpha-D-Glucose 6-phosphate <=> beta-D-Glucose 6-phosphate (R02739, EC 5.1.3.15, 5.3.1.9). Catalysed by glucose-6-phosphate 1-epimerase: hmeg3_20785; glucose-6-phosphate isomerase: hmeg3_17855.
* alpha-D-Glucose 6-phosphate <=> beta-D-Fructose 6-phosphate (R02740, EC 5.3.1.9). Catalysed by glucose-6-phosphate isomerase: hmeg3_17855.
* Pyruvate <=> Phosphoenolpyruvate. ATP + Pyruvate + H2O <=> AMP + Phosphoenolpyruvate + Orthophosphate (R00199, EC 2.7.9.2). Catalysed by pyruvate, water dikinase: hmeg3_10025.
* Acetate => Acetyl-CoA. ATP + Acetate + CoA <=> AMP + Diphosphate + Acetyl-CoA (R00235, EC 6.2.1.1). Catalysed by acetyl-CoA synthetase: hmeg3_05060, acs (hmeg3_15885).
* Acetaldehyde <=> Acetate. Acetaldehyde + NAD+ + H2O <=> Acetate + NADH + H+ (R00710, EC 1.2.1.3). Catalysed by aldehyde dehydrogenase (NAD+): hmeg3_03795, hmeg3_10690, hmeg3_18145.
* Ethanol <=> Acetaldehyde. Ethanol + NAD+ <=> Acetaldehyde + NADH + H+ (R00754, EC 1.1.1.1). Catalysed by S-(hydroxymethyl)glutathione dehydrogenase / alcohol dehydrogenase: hmeg3_12860; alcohol dehydrogenase, propanol-preferring: hmeg3_11490.
* D-Glucose 1-phosphate <=> alpha-D-Glucose 6-phosphate (R00959, EC 5.4.2.2). Catalysed by phosphoglucomutase: hmeg3_12485; phosphomannomutase / phosphoglucomutase: hmeg3_21155.

Name of this pathway: Glycolysis / Gluconeogenesis - Herbaspirillum sp. meg3
KEGG pathway hee00010
Class: Metabolism > Carbohydrate metabolism

Glycolysis is the process of converting glucose into pyruvate and generating small amounts of ATP (energy) and NADH (reducing power). It is a central pathway that produces important precursor metabolites: six-carbon compounds of glucose-6P and fructose-6P and three-carbon compounds of glycerone-P, glyceraldehyde-3P, glycerate-3P, phosphoenolpyruvate, and pyruvate. Acetyl-CoA, another important precursor metabolite, is produced by oxidative decarboxylation of pyruvate. When the enzyme genes of this pathway are examined in completely sequenced genomes, the reaction steps of three-carbon compounds from glycerone-P to pyruvate form a conserved core module, which is found in almost all organisms and which sometimes contains operon structures in bacterial genomes. Gluconeogenesis is a synthesis pathway of glucose from noncarbohydrate precursors. It is essentially a reversal of glycolysis with minor variations of alternative paths.

## Modules complete in this genome
* Glycolysis, core module involving three-carbon compounds (M00002)
* Gluconeogenesis, oxaloacetate => fructose-6P (M00003)
* Pyruvate oxidation, pyruvate => acetyl-CoA (M00307)
